One subsystem of EMBL GEMs Agromyces aureus AR33, a genome-scale metabolic model of Agromyces aureus AR33: 3 reactions and 1 gene.
The model file names no subsystems; reactions are grouped by the subsystem or pathway that their identifiers have in BiGG, VMH, KEGG or MetaCyc, so a group may be only a fragment of its pathway.

1. Mannase
   H2O + Mannotetraose => D-Mannose + Mannotriose (beta-1,4)  (cytosol)
   Genes: WP_067873328.1

2. Mannase
   H2O + Mannotriose (beta-1,4) => D-Mannose + Mannobiose (beta-1,4)  (cytosol)
   Genes: WP_067873328.1

3. Mannase
   H2O + Mannobiose (beta-1,4) => 2 D-Mannose  (cytosol)
   Genes: WP_067873328.1

Subsystem: Mannan Metabolism